Organism: Trichlorobacter thiogenes. Proteins placed by automatic annotation (unreviewed entries).

Sub-pathway: 7,8-dihydroneopterin triphosphate from GTP
Step 1 of 1: GTP cyclohydrolase I (EC 3.5.4.16). Genes: folE2 (SAMN02745119_02860, A0A1T4RG03)
  GTP + H2O = 7,8-dihydroneopterin 3'-triphosphate + formate + H(+) [RHEA:17473]

Pathway: 7,8-dihydroneopterin triphosphate biosynthesis (cofactor biosynthesis) in Trichlorobacter thiogenes.
